Pyrimidine metabolism in Bifidobacteriaceae bacterium N170
Subsystem of 2021364.4 (emmamglass/Gardnerella_Pangenome), a genome-scale metabolic model of Bifidobacteriaceae bacterium N170. It holds 42 reactions and 51 genes.
The model file names no subsystems; reactions are grouped by the subsystem or pathway that their identifiers have in BiGG, VMH, KEGG or MetaCyc, so a group may be only a fragment of its pathway.
The model names genes by KEGG entries, such as prag:EKN56_03970. These are probably homologs, not this organism's own genes.

reaction | equation | compartment | EC | gene rule | PMID
rxn15049_c: Cytidine-5'-Monophosphate Phosphoribohydrolase | CMP + H2O ⇌ Cytosine + alpha-D-Ribose 5-phosphate | cytosol | 3.2.2.10 | prag:EKN56_03970 | -
rxn29952_c: 5'-Nucleotidase (Dcmp) | dCMP + H2O → Deoxycytidine + Phosphate | cytosol | 3.1.3.-, 3.1.3.5 | bih:BIP78_1623 or nmk:CHR53_23625 | -
rxn32982_c: Cytidine-5'-Monophosphate Phosphohydrolase | H2O + CMP → Cytidine + Phosphate | cytosol | 3.1.3.5, 3.1.3.91 | bih:BIP78_1623 or nmk:CHR53_23625 | -
rxn38244_c: ODCase | Orotidylic acid + H+ → CO2 + UMP | cytosol | 4.1.1.23 | gvg:HMPREF0421_20750 or gvg:HMPREF0421_20759 | -
rxn31059_c: Rxnqt-4150 | UMP + H2O → Uridine + Phosphate | cytosol | 3.1.3.5 | bih:BIP78_1623 or nmk:CHR53_23625 | -
rxn01366_c: Uridine:Phosphate Alpha-D-Ribosyltransferase | Phosphate + Uridine ⇌ Uracil + Ribose 1-phosphate | cytosol | 2.4.2.2, 2.4.2.3 | atm:ANT_25940 | -
rxn01799_c: deoxyuridine:orthophosphate 2-deoxy-D-ribosyltransferase | Phosphate + Deoxyuridine ⇌ Uracil + deoxyribose-1-phosphate | cytosol | 2.4.2.1, 2.4.2.23, 2.4.2.3 | atm:ANT_25940 | -
rxn29942_c: UMP diphosphorylase | Uracil + PRPP → PPi + H+ + UMP | cytosol | 2.4.2.9 | gvg:HMPREF0421_20089 | -
rxn32095_c: Ump Kinase | ATP + H+ + UMP ⇌ ADP + UDP | cytosol | 2.7.4.14, 2.7.4.22, 2.7.4.4 | gvg:HMPREF0421_20809 or ske:Sked_19860 | -
rxn05818_c: Deoxycytidine Triphosphate:Dna Deoxynucleotidyltransferase (Dna-Directed) | PPi → dCTP | cytosol | 2.7.7.7 | sphd:HY78_02190 or gvg:HMPREF0421_20519 or gvg:HMPREF0421_20270 or gvg:HMPREF0421_20044 or gvg:HMPREF0421_20562 or gvg:HMPREF0421_21184 or hho:HydHO_0530 or sti:Sthe_0940 or gvh:HMPREF9231_0991 or gvh:HMPREF9231_0002 or gvh:HMPREF9231_0826 | -
rxn32567_c: Dctp Deaminase | H2O + H+ + dCTP ⇌ NH3 + dUTP | cytosol | 3.5.4.13 | gvh:HMPREF9231_0072 | -
rxn32257_c: Dutp Pyrophosphatase | dUTP + H2O → PPi + 2 H+ + dUMP | cytosol | 3.6.1.19, 3.6.1.23 | gvh:HMPREF9231_1158 or cst:CLOST_0588 or gvg:HMPREF0421_20624 | -
rxn29956_c: 5'-Nucleotidase (Dump) | dUMP + H2O → Deoxyuridine + Phosphate | cytosol | 3.1.3.5 | bih:BIP78_1623 or nmk:CHR53_23625 | -
rxn32556_c: 5,10-Methylenetetrahydrofolate:dUMP C-methyltransferase | 5-10-Methylenetetrahydrofolate + dUMP → Dihydrofolate + dTMP | cytosol | 2.1.1.45 | gvg:HMPREF0421_20547 | -
rxn29955_c: 5'-nucleotidase (dTMP) | dTMP + H2O → Thymidine + Phosphate | cytosol | 3.1.3.35, 3.1.3.5 | bih:BIP78_1623 or nmk:CHR53_23625 | -
rxn33672_c: Thymidylate Kinase | ATP + H+ + dTMP ⇌ dTDP + ADP | cytosol | 2.7.4.12, 2.7.4.13, 2.7.4.9 | gvh:HMPREF9231_1283 | -
rxn30447_c: ATP:dUMP phosphotransferase | ATP + H+ + dUMP ⇌ ADP + dUDP | cytosol | 2.7.4.4, 2.7.4.9 | gvh:HMPREF9231_1283 | -
rxn30431_c: 2'-Deoxyuridine 5'-diphosphate:oxidized-thioredoxin | UDP + trdrd ⇌ dUDP + H2O + trdox | cytosol | 1.17.4.1 | mev:Metev_0772 or gva:HMPREF0424_0176 or jpo:G7058_09485 or gvg:HMPREF0421_21332 | -
rxn30430_c: 2'-Deoxycytidine diphosphate:oxidized-thioredoxin 2'-oxidoreductase | CDP + trdrd ⇌ dCDP + H2O + trdox | cytosol | 1.17.4.1 | mev:Metev_0772 or gva:HMPREF0424_0176 or jpo:G7058_09485 or gvg:HMPREF0421_21332 | -
rxn28376_c: Cytidylate Kinase | ATP + H+ + dCMP ⇌ ADP + dCDP | cytosol | 2.7.4.14, 2.7.4.25 | ske:Sked_19860 | -
rxn32758_c: Thioredoxin Reductase (Nadph) | NADPH + H+ + trdox ⇌ NADP + trdrd | cytosol | 1.6.4.5, 1.8.1.9 | psyh:D0S48_18060 or tsm:ASU32_13775 or gvg:HMPREF0421_20118 or cmr:Cycma_1744 | -
rxn05819_c: Deoxythymidine Triphosphate:Dna Deoxynucleotidyltransferase (Dna-Directed) | PPi → TTP | cytosol | 2.7.7.7 | sphd:HY78_02190 or gvg:HMPREF0421_20519 or gvg:HMPREF0421_20270 or gvg:HMPREF0421_20044 or gvg:HMPREF0421_20562 or gvg:HMPREF0421_21184 or hho:HydHO_0530 or sti:Sthe_0940 or gvh:HMPREF9231_0991 or gvh:HMPREF9231_0002 or gvh:HMPREF9231_0826 | -
rxn38060_c: CARBPSYN-RXN | H2CO3 + H2O + 2 ATP + L-Glutamine → Carbamoylphosphate + 2 ADP + Phosphate + L-Glutamate + 2 H+ | cytosol | 6.3.5.5 | haxi:HAALTHF_04080n or gvg:HMPREF0421_20757 or gvg:HMPREF0421_20758 | -
rxn35448_c: ASPCARBTRANS-RXN | L-Aspartate + Carbamoylphosphate → Phosphate + H+ + N-Carbamoyl-L-aspartate | cytosol | 2.1.3.2 | gvg:HMPREF0421_20748 | -
rxn35449_c: Dihydroorotase | N-Carbamoyl-L-aspartate + H+ ⇌ S-Dihydroorotate + H2O | cytosol | 3.5.2.3 | gvg:HMPREF0421_20749 | -
rxn31423_c: (S)-dihydroorotate:quinone oxidoreductase | Chinone + S-Dihydroorotate ⇌ Orotate + Quinol | cytosol | 1.3.5.2 | gvh:HMPREF9231_1161 | -
rxn01361_c: (S)-Dihydroorotate:Nad+ Oxidoreductase | NAD + S-Dihydroorotate ⇌ NADH + H+ + Orotate | cytosol | 1.3.1.14, 1.3.3.2 | gvg:HMPREF0421_20752 | -
rxn38243_c: OPRT | PPi + H+ + Orotidylic acid ⇌ PRPP + Orotate | cytosol | 2.4.2.10 | gva:HMPREF0424_0921 or bla:BLA_0674 | -
rxn05848_c: UTP:RNA uridylyltransferase | PPi → UTP | cytosol | 2.7.7.48, 2.7.7.52, 2.7.7.6 | gvg:HMPREF0421_21208 or gvg:HMPREF0421_21209 or gvg:HMPREF0421_21258 or gvh:HMPREF9231_0803 | -
rxn33242_c: CTP synthase | H2O + ATP + L-Glutamine + UTP → ADP + Phosphate + L-Glutamate + CTP + 2 H+ | cytosol | 6.3.4.2 | gvg:HMPREF0421_21084 | -
rxn00407_c: CTP aminohydrolase | H2O + CTP + H+ ⇌ NH3 + UTP | cytosol | 3.5.4.13 | gvh:HMPREF9231_0072 | -
rxn32058_c: Utp:Ammonia Ligase (Adp-Forming) | ATP + NH3 + UTP → ADP + Phosphate + CTP + 2 H+ | cytosol | 6.3.4.2 | gvg:HMPREF0421_21084 | -
rxn05847_c: Ctp:Rna Cytidylyltransferase (Dna-Directed) | PPi → CTP | cytosol | 2.7.7.48, 2.7.7.6 | gvg:HMPREF0421_21208 or gvg:HMPREF0421_21209 or gvg:HMPREF0421_21258 or gvh:HMPREF9231_0803 | -
rxn02375_c: ATP:pseudouridine 5'-phosphotransferase | Pseudouridine + ATP ⇌ Pseudouridine 5'-phosphate + ADP + H+ | cytosol | 2.7.1.83 | gvg:HMPREF0421_21148 | -
rxn27766_c: Cytidylate Kinase | ATP + CMP + H+ ⇌ ADP + CDP | cytosol | 2.7.4.14, 2.7.4.25 | ske:Sked_19860 | -
rxn00714_c: P1,P4-Bis(5'-Uridyl)-Tetraphosphate Uridylohydrolase | UppppU + H2O → UTP + H+ + UMP | cytosol | 3.6.1.17 | pas:Pars_2202 | -
rxn05843_c: Polyribonucleotide:Phosphate Uridylyltransferase | Phosphate → UDP | cytosol | 2.7.7.8 | gvg:HMPREF0421_20335 | -
rxn05845_c: Polyribonucleotide:Phosphate Cytidylyltransferase | Phosphate → CDP | cytosol | 2.7.7.8 | gvg:HMPREF0421_20335 | -
rxn19341_c: 2',3'-Cyclic UMP 3'-nucleotidohydrolase | 2',3'-Cyclic UMP + H2O ⇌ 3'-UMP + H+ | cytosol | 3.1.4.16 | nmk:CHR53_23625 | -
rxn17767_c: 3'-nucleotidase (3'-UMP) | H2O + 3'-UMP → Phosphate + Uridine | cytosol | 3.1.3.6 | nmk:CHR53_23625 | -
rxn19340_c: 2',3'-Cyclic CMP 3'-nucleotidohydrolase | 2',3'-Cyclic CMP + H2O ⇌ 3'-CMP + H+ | cytosol | 3.1.4.16 | nmk:CHR53_23625 | -
rxn17766_c: 3'-nucleotidase (3'-cMP) | H2O + 3'-CMP → Phosphate + Cytidine | cytosol | 3.1.3.6 | nmk:CHR53_23625 | -

Genes: prag:EKN56_03970, bih:BIP78_1623, nmk:CHR53_23625, gvg:HMPREF0421_20749, gvg:HMPREF0421_20750, gvg:HMPREF0421_20759, gvh:HMPREF9231_1161, sphd:HY78_02190, gvg:HMPREF0421_20519, gvg:HMPREF0421_20270, gvg:HMPREF0421_20044, gvg:HMPREF0421_20562, gvg:HMPREF0421_21184, hho:HydHO_0530, sti:Sthe_0940, gvh:HMPREF9231_0991, gvh:HMPREF9231_0002, gvh:HMPREF9231_0826, haxi:HAALTHF_04080n, gvg:HMPREF0421_20757, gvg:HMPREF0421_20758, gvh:HMPREF9231_1158, cst:CLOST_0588, gvg:HMPREF0421_20624, gvg:HMPREF0421_20809, ske:Sked_19860, mev:Metev_0772, gva:HMPREF0424_0176, jpo:G7058_09485, gvg:HMPREF0421_21332, gvg:HMPREF0421_21208, gvg:HMPREF0421_21209, gvg:HMPREF0421_21258, gvh:HMPREF9231_0803, gvg:HMPREF0421_21148, gvg:HMPREF0421_20748, psyh:D0S48_18060, tsm:ASU32_13775, gvg:HMPREF0421_20118, cmr:Cycma_1744, gvg:HMPREF0421_21084, pas:Pars_2202, gvg:HMPREF0421_20547, gvg:HMPREF0421_20752, gva:HMPREF0424_0921, bla:BLA_0674, atm:ANT_25940, gvg:HMPREF0421_20335, gvg:HMPREF0421_20089, gvh:HMPREF9231_0072, gvh:HMPREF9231_1283